AGORA2 Paeniclostridium sordellii W2967: genome-scale metabolic model of Paeniclostridium sordellii W2967 (version 2.01)
AGORA2 reconstructs the metabolism of human-associated microbes: drafts from KBase/ModelSEED refined with the DEMETER pipeline (Heinken et al. 2023, PMID 36658342).

The model has 1075 reactions, 992 metabolites and 681 genes. Metabolites by compartment: cytoplasm 851, extracellular 141.
Reactions are grouped by the subsystem they have in other AGORA2 strains.

Subsystems (reactions, genes):
- Glycerophospholipid metabolism: 151, 20
- Exchange/demand reaction: 151, 109
- Transport, extracellular: 150, 129
- Fatty acid synthesis: 81, 8
- Nucleotide interconversion: 44, 32
- Cell wall biosynthesis: 37, 22
- Glycolysis/gluconeogenesis: 29, 27
- Vitamin B12 metabolism: 23, 12
- Folate metabolism: 23, 17
- Pyrimidine synthesis: 22, 16
- Pyruvate metabolism: 18, 21
- Peptide metabolism: 18, 7
- Valine, leucine, and isoleucine metabolism: 17, 3
- Arginine and proline metabolism: 16, 34
- Aminosugar metabolism: 15, 18
- Terpenoid backbone biosynthesis: 14, 10
- Phenylalanine metabolism: 13, 9
- Pentose phosphate pathway: 13, 14
- Citric acid cycle: 12, 11
- Methionine and cysteine metabolism: 12, 14
- Pyrimidine catabolism: 12, 11
- Purine synthesis: 11, 9
- Ubiquinone and other terpenoid-quinone biosynthesis: 11, 1
- Glycine, serine, alanine, and threonine metabolism: 11, 11
- Purine catabolism: 9, 11
- CoA synthesis: 9, 7
- Vitamin B2 metabolism: 9, 8
- Propanoate metabolism: 9, 6
- NAD metabolism: 9, 10
- Glutamate metabolism: 8, 12
- Butanoate metabolism: 7, 5
- Glyoxylate and dicarboxylate metabolism: 7, 5
- Thiamine metabolism: 7, 10
- Alanine and aspartate metabolism: 6, 13
- Respiration: 6, 9
- Galactose metabolism: 6, 10
- Biotin metabolism: 5, 7
- Heme synthesis: 5, 5
- Lysine metabolism: 5, 6
- Vitamin B6 metabolism: 5, 3
- Fructose and mannose metabolism: 5, 5
- Histidine metabolism: 5, 5
- Nucleotide salvage pathway: 4, 5
- Urea cycle: 4, 4
- Cholesterol metabolism: 4, 5
- Starch and sucrose metabolism: 4, 5
- Beta-alanine metabolism: 3, 1
- Plant polysaccharide degradation: 3, 1
- Tyrosine metabolism: 2, 10
- Pentose and glucuronate interconversions: 2, 2
- Tryptophan metabolism: 2, 1
- Fatty acid oxidation: 2, 3
- Glutathione metabolism: 2, 7
- Sulfur metabolism: 2, 4
- tRNA Charging: 2, 2
- ROS detoxification: 2, 5
- Benzoate degradation: 1, 0
- Tetrahydrobiopterin metabolism: 1, 1
- Miscellaneous: 1, 1
- Naphthalene degradation: 1, 1
- Unassigned: 1, 3
- Oxidative phosphorylation: 1, 1
- Lipoate metabolism: 1, 1
- Biosynthesis of siderophore group nonribosomal peptides: 1, 1
- Selenoamino acid metabolism: 1, 1
- Others: 1, 1
- Reactions with no subsystem: 1, 0